A KEGG organism pathway
Organism: Actinomyces naeslundii (Prokaryotes > Bacteria > Actinomycetota > Actinomyces)
Projected from a reference pathway through KEGG orthologs, so not all of it need apply to this organism.

## Reaction sequence 1
1) L-Valine <=> 3-Methyl-2-oxobutanoic acid. L-Valine + 2-Oxoglutarate <=> 3-Methyl-2-oxobutanoic acid + L-Glutamate (R01214, EC 2.6.1.42). Catalysed by branched-chain amino acid aminotransferase: ilvE (ATCC27039_04520).
2) 3-Methyl-2-oxobutanoic acid => 2-Dehydropantoate. 5,10-Methylenetetrahydrofolate + 3-Methyl-2-oxobutanoic acid + H2O <=> Tetrahydrofolate + 2-Dehydropantoate (R01226, EC 2.1.2.11). Catalysed by 3-methyl-2-oxobutanoate hydroxymethyltransferase: panB (ATCC27039_10850).
3) 2-Dehydropantoate <=> (R)-Pantoate. (R)-Pantoate + NADP+ <=> 2-Dehydropantoate + NADPH + H+ (R02472, EC 1.1.1.169). Catalysed by 2-dehydropantoate 2-reductase: ATCC27039_12210.
4) New starting compound: L-Aspartate => beta-Alanine. L-Aspartate <=> beta-Alanine + CO2 (R00489, EC 4.1.1.11). Catalysed by aspartate 1-decarboxylase: panD (ATCC27039_00840).
5) (R)-Pantoate + beta-Alanine => Pantothenate. ATP + (R)-Pantoate + beta-Alanine <=> AMP + Diphosphate + Pantothenate (R02473, EC 6.3.2.1). Catalysed by pantoate--beta-alanine ligase: panC (ATCC27039_00830).

## Reaction sequence 2
1) Pantothenate => D-4'-Phosphopantothenate. ATP + Pantothenate <=> ADP + D-4'-Phosphopantothenate (R03018, EC 2.7.1.33). Catalysed by type I pantothenate kinase: coaA (ATCC27039_02150).
2) D-4'-Phosphopantothenate => (R)-4'-Phosphopantothenoyl-L-cysteine. CTP + D-4'-Phosphopantothenate + L-Cysteine <=> CMP + Diphosphate + (R)-4'-Phosphopantothenoyl-L-cysteine (R04231, EC 6.3.2.5). Catalysed by phosphopantothenoylcysteine decarboxylase / phosphopantothenate---cysteine ligase: dfp (ATCC27039_09850).
3) (R)-4'-Phosphopantothenoyl-L-cysteine => Pantetheine 4'-phosphate. (R)-4'-Phosphopantothenoyl-L-cysteine <=> Pantetheine 4'-phosphate + CO2 (R03269, EC 4.1.1.36). Catalysed by phosphopantothenoylcysteine decarboxylase / phosphopantothenate---cysteine ligase: dfp.
4) Pantetheine 4'-phosphate <=> Dephospho-CoA. ATP + Pantetheine 4'-phosphate <=> Diphosphate + Dephospho-CoA (R03035, EC 2.7.7.3). Catalysed by pantetheine-phosphate adenylyltransferase: coaD (ATCC27039_06350).
5) Dephospho-CoA => CoA. ATP + Dephospho-CoA <=> ADP + CoA (R00130, EC 2.7.1.24). Catalysed by dephospho-CoA kinase: coaE (ATCC27039_08730).

## Further reactions
CoA + Apo-[acyl-carrier protein] => Acyl-carrier protein + Adenosine 3',5'-bisphosphate. CoA + Apo-[acyl-carrier protein] <=> Adenosine 3',5'-bisphosphate + Acyl-carrier protein (R01625, EC 2.7.8.7). Catalysed by holo-[acyl-carrier protein] synthase: acpS_1 (ATCC27039_02170), acpS_2 (ATCC27039_09680).
Pyruvate => (S)-2-Acetolactate. (S)-2-Acetolactate + CO2 <=> 2 Pyruvate (R00226, EC 2.2.1.6). Catalysed by acetolactate synthase I/II/III large subunit: ATCC27039_04440; acetolactate synthase I/III small subunit: ilvH (ATCC27039_04450).
(S)-2-Acetolactate => (R)-2,3-Dihydroxy-3-methylbutanoate. (R)-2,3-Dihydroxy-3-methylbutanoate + NADP+ <=> (S)-2-Acetolactate + NADPH + H+ (R04439, EC 1.1.1.86). Catalysed by ketol-acid reductoisomerase: ilvC (ATCC27039_04460).
(R)-2,3-Dihydroxy-3-methylbutanoate => 3-Methyl-2-oxobutanoic acid. (R)-2,3-Dihydroxy-3-methylbutanoate <=> 3-Methyl-2-oxobutanoic acid + H2O (R04441, EC 4.2.1.9). Catalysed by dihydroxy-acid dehydratase: ilvD (ATCC27039_27110).
Pantetheine => Pantetheine 4'-phosphate. ATP + Pantetheine <=> ADP + Pantetheine 4'-phosphate (R02971, EC 2.7.1.33). Catalysed by type I pantothenate kinase: coaA.
N-((R)-Pantothenoyl)-L-cysteine => (R)-4'-Phosphopantothenoyl-L-cysteine. ATP + N-((R)-Pantothenoyl)-L-cysteine <=> ADP + (R)-4'-Phosphopantothenoyl-L-cysteine (R04391, EC 2.7.1.33). Catalysed by type I pantothenate kinase: coaA.

Name of this pathway: Pantothenate and CoA biosynthesis - Actinomyces naeslundii
KEGG pathway ane00770
Class: Metabolism > Metabolism of cofactors and vitamins

## Modules complete in this genome
Valine/isoleucine biosynthesis, pyruvate => valine / 2-oxobutanoate => isoleucine (M00019)
Pantothenate biosynthesis, valine/L-aspartate => pantothenate (M00119)
Coenzyme A biosynthesis, pantothenate => CoA (M00120)
